1,4-dihydroxy-2-naphthoate biosynthesis in Microbacterium kyungheense

Class: Quinol/quinone metabolism. Proteins placed by automatic annotation (unreviewed entries).

Sub-pathway: 1,4-dihydroxy-2-naphthoate from chorismate
Step 2 of 7: 2-succinyl-5-enolpyruvyl-6-hydroxy-3-cyclohexene-1-carboxylic-acid synthase (EC 2.2.1.9). Genes: menD (FB391_3690, A0A543EE18)
  isochorismate + 2-oxoglutarate + H(+) = 5-enolpyruvoyl-6-hydroxy-2-succinyl-cyclohex-3-ene-1-carboxylate + CO2 [RHEA:25593]
Step 4 of 7: o-succinylbenzoate synthase (EC 4.2.1.113). Genes: menC (FB391_3703, A0A543EE69)
  (1R,6R)-6-hydroxy-2-succinyl-cyclohexa-2,4-diene-1-carboxylate = 2-succinylbenzoate + H2O [RHEA:10196]
Step 6 of 7: 1,4-dihydroxy-2-naphthoyl-CoA synthase (EC 4.1.3.36). Genes: menB (FB391_3696, A0A543EEB2)
  2-succinylbenzoyl-CoA + H(+) = 1,4-dihydroxy-2-naphthoyl-CoA + H2O [RHEA:26562]

Not placed at a step:
Other members. Genes: FB391_3192 (A0A543EQK3), FB391_2632 (A0A543EUB8)
